L-homocysteine biosynthesis in Corynebacterium cystitidis DSM 20524

Class: Amino-acid biosynthesis. Proteins placed by automatic annotation (unreviewed entries).

Sub-pathway: L-homocysteine from S-adenosyl-L-homocysteine
Step 1 of 1: adenosylhomocysteinase (EC 3.13.2.1). Genes: ahcY (SAMN05661109_00540, A0A1H9QJ36)
  S-adenosyl-L-homocysteine + H2O = L-homocysteine + adenosine [RHEA:21708]
